# Cysteine and methionine metabolism - Cedecea neteri SSMD04
KEGG pathway cnt00270
Organism: Cedecea neteri SSMD04 (Prokaryotes > Bacteria > Enterobacteria > Cedecea)
Projected from a reference pathway through KEGG orthologs, so not all of it need apply to this organism.
Class: Metabolism > Amino acid metabolism

Cysteine and methionine are sulfur-containing amino acids. Cysteine is synthesized from serine through different pathways in different organism groups. In bacteria and plants, cysteine is converted from serine (via acetylserine) by transfer of hydrogen sulfide. In animals, methionine-derived homocysteine is used as sulfur source and its condensation product with serine (cystathionine) is converted to cysteine. Cysteine is metabolized to pyruvate in multiple routes. Methionine is an essential amino acid, which animals cannot synthesize. In bacteria and plants, methionine is synthesized from aspartate. S-Adenosylmethionine (SAM), synthesized from methionine and ATP, is a methyl group donor in many important transfer reactions including DNA methylation for regulation of gene expression. SAM may also be used to regenerate methionine in the methionine salvage pathway.

Methionine salvage pathway (module M00034, complete in this genome)
1) L-Methionine => S-Adenosyl-L-methionine. Orthophosphate + Diphosphate + S-Adenosyl-L-methionine <=> ATP + L-Methionine + H2O (R00177, EC 2.5.1.6). Catalysed by S-adenosylmethionine synthetase: JT31_15825.
2) S-Adenosyl-L-methionine => S-Adenosylmethioninamine. S-Adenosyl-L-methionine + H+ <=> S-Adenosylmethioninamine + CO2 (R00178, EC 4.1.1.50). Catalysed by S-adenosylmethionine decarboxylase: JT31_08645.
3) S-Adenosylmethioninamine => 5'-Methylthioadenosine. S-Adenosylmethioninamine + Putrescine <=> 5'-Methylthioadenosine + Spermidine (R01920, EC 2.5.1.16). Catalysed by spermidine synthase: JT31_08640.
4) 5'-Methylthioadenosine => 5-Methylthio-D-ribose. 5'-Methylthioadenosine + H2O <=> Adenine + 5-Methylthio-D-ribose (R01401, EC 3.2.2.9). Catalysed by adenosylhomocysteine nucleosidase: JT31_08490.
5) 5-Methylthio-D-ribose => S-Methyl-5-thio-D-ribose 1-phosphate. ATP + 5-Methylthio-D-ribose <=> ADP + S-Methyl-5-thio-D-ribose 1-phosphate (R04143, EC 2.7.1.100). Catalysed by 5-methylthioribose kinase: JT31_17995.
- Alternative to steps 4-5: 5'-Methylthioadenosine => S-Methyl-5-thio-D-ribose 1-phosphate. 5'-Methylthioadenosine + Orthophosphate <=> Adenine + S-Methyl-5-thio-D-ribose 1-phosphate (R01402, EC 2.4.2.28). Catalysed by purine-nucleoside/S-methyl-5'-thioadenosine phosphorylase / adenosine deaminase: JT31_17290.
6) S-Methyl-5-thio-D-ribose 1-phosphate <=> S-Methyl-5-thio-D-ribulose 1-phosphate (R04420, EC 5.3.1.23). Catalysed by methylthioribose-1-phosphate isomerase: JT31_17990.
7) S-Methyl-5-thio-D-ribulose 1-phosphate => 2,3-Diketo-5-methylthiopentyl-1-phosphate. S-Methyl-5-thio-D-ribulose 1-phosphate <=> 2,3-Diketo-5-methylthiopentyl-1-phosphate + H2O (R07392, EC 4.2.1.109). Catalysed by methylthioribulose-1-phosphate dehydratase: JT31_04800.
8) 2,3-Diketo-5-methylthiopentyl-1-phosphate => 2-Hydroxy-3-keto-5-methylthiopentenyl-1-phosphate. Reaction R07393. No gene is listed for this step.
9) 2-Hydroxy-3-keto-5-methylthiopentenyl-1-phosphate => 1,2-Dihydroxy-5-(methylthio)pent-1-en-3-one. Reaction R07394. No gene is listed for this step.
- Alternative to steps 8-9: 2,3-Diketo-5-methylthiopentyl-1-phosphate => 1,2-Dihydroxy-5-(methylthio)pent-1-en-3-one. 2,3-Diketo-5-methylthiopentyl-1-phosphate + H2O <=> 1,2-Dihydroxy-5-(methylthio)pent-1-en-3-one + Orthophosphate (R07395, EC 3.1.3.77). Catalysed by enolase-phosphatase E1: JT31_17975.
10) 1,2-Dihydroxy-5-(methylthio)pent-1-en-3-one => 4-Methylthio-2-oxobutanoic acid. 1,2-Dihydroxy-5-(methylthio)pent-1-en-3-one + Oxygen <=> 4-Methylthio-2-oxobutanoic acid + Formate (R07364, EC 1.13.11.54). Catalysed by 1,2-dihydroxy-3-keto-5-methylthiopentene dioxygenase: JT31_17980.
11) 4-Methylthio-2-oxobutanoic acid => L-Methionine. 4-Methylthio-2-oxobutanoic acid + L-Glutamate <=> L-Methionine + 2-Oxoglutarate (R07396, EC 2.6.1.57). Catalysed by aromatic-amino-acid transaminase: JT31_10985.

Methionine biosynthesis, aspartate => homoserine => methionine (module M00017, complete in this genome)
1) L-Aspartate => 4-Phospho-L-aspartate. ATP + L-Aspartate <=> ADP + 4-Phospho-L-aspartate (R00480, EC 2.7.2.4). Catalysed by aspartate kinase: JT31_11125; bifunctional aspartokinase / homoserine dehydrogenase 1: thrA (JT31_09135); bifunctional aspartokinase / homoserine dehydrogenase 2: metL (JT31_11910).
2) 4-Phospho-L-aspartate => L-Aspartate 4-semialdehyde. L-Aspartate 4-semialdehyde + Orthophosphate + NADP+ <=> 4-Phospho-L-aspartate + NADPH + H+ (R02291, EC 1.2.1.11). Catalysed by aspartate-semialdehyde dehydrogenase: JT31_13770.
3) L-Aspartate 4-semialdehyde <=> L-Homoserine. L-Homoserine + NAD+ <=> L-Aspartate 4-semialdehyde + NADH + H+ (R01773, EC 1.1.1.3). Catalysed by bifunctional aspartokinase / homoserine dehydrogenase 1: thrA; bifunctional aspartokinase / homoserine dehydrogenase 2: metL. Alternatively: L-Homoserine + NADP+ <=> L-Aspartate 4-semialdehyde + NADPH + H+ (R01775, EC 1.1.1.3). Catalysed by bifunctional aspartokinase / homoserine dehydrogenase 1: thrA; bifunctional aspartokinase / homoserine dehydrogenase 2: metL.
4) L-Homoserine <=> O-Succinyl-L-homoserine. Succinyl-CoA + L-Homoserine <=> CoA + O-Succinyl-L-homoserine (R01777, EC 2.3.1.46). Catalysed by homoserine O-succinyltransferase/O-acetyltransferase: JT31_11180.
5) O-Succinyl-L-homoserine => L-Cystathionine. O-Succinyl-L-homoserine + L-Cysteine <=> L-Cystathionine + Succinate (R03260, EC 2.5.1.48). Catalysed by cystathionine gamma-synthase: JT31_11915.
6) From the product of step 3: L-Homoserine => O-Phospho-L-homoserine. ATP + L-Homoserine <=> ADP + O-Phospho-L-homoserine (R01771, EC 2.7.1.39). Catalysed by homoserine kinase: JT31_09130.
7) O-Phospho-L-homoserine => L-Cystathionine. Reaction R13363. No gene is listed for this step.
8) L-Cystathionine => L-Homocysteine. L-Cystathionine + H2O <=> L-Homocysteine + Ammonia + Pyruvate (R01286, EC 4.4.1.13). Catalysed by cysteine-S-conjugate beta-lyase: JT31_15365, JT31_15610; cysteine-S-conjugate beta-lyase: JT31_03030.
9) L-Homocysteine => L-Methionine. 5-Methyltetrahydrofolate + L-Homocysteine <=> Tetrahydrofolate + L-Methionine (R00946, EC 2.1.1.13). Catalysed by 5-methyltetrahydrofolate--homocysteine methyltransferase: metH (JT31_11155). Alternatively: 5-Methyltetrahydropteroyltri-L-glutamate + L-Homocysteine <=> Tetrahydropteroyltri-L-glutamate + L-Methionine (R04405, EC 2.1.1.14). Catalysed by 5-methyltetrahydropteroyltriglutamate--homocysteine methyltransferase: JT31_02475, JT31_11500.

Methionine degradation (module M00035, complete in this genome)
1) L-Methionine => S-Adenosyl-L-methionine. Reaction R00177 (JT31_15825), as in step 1 of module M00034.
2) S-Adenosyl-L-methionine => S-Adenosyl-L-homocysteine. S-Adenosyl-L-methionine + DNA cytosine <=> S-Adenosyl-L-homocysteine + 5-Methylcytosine in DNA (R04858, EC 2.1.1.37). Catalysed by DNA (cytosine-5)-methyltransferase 1: JT31_21020.
3) S-Adenosyl-L-homocysteine => L-Homocysteine. S-Adenosyl-L-homocysteine + H2O <=> Adenosine + L-Homocysteine (R00192, EC 3.13.2.1). Catalysed by adenosylhomocysteinase: JT31_09585.
4) L-Serine + L-Homocysteine => L-Cystathionine. L-Serine + L-Homocysteine <=> L-Cystathionine + H2O (R01290, EC 4.2.1.22). Catalysed by cystathionine beta-synthase: JT31_00800.

Cysteine biosynthesis, serine => cysteine (module M00021, complete in this genome)
1) L-Serine <=> O-Acetyl-L-serine. L-Serine + Acetyl-CoA <=> O-Acetyl-L-serine + CoA (R00586, EC 2.3.1.30). Catalysed by serine O-acetyltransferase: cysE (JT31_12080).
2) O-Acetyl-L-serine + Hydrogen sulfide => L-Cysteine. O-Acetyl-L-serine + Hydrogen sulfide <=> L-Cysteine + Acetate (R00897, EC 2.5.1.47). Catalysed by cysteine synthase: JT31_18635, JT31_07375.

Cysteine biosynthesis, methionine => cysteine (module M00609, partly present)
1) L-Methionine => S-Adenosyl-L-methionine. Reaction R00177 (JT31_15825), as in step 1 of module M00034.
2) S-Adenosyl-L-methionine => S-Adenosyl-L-homocysteine. Reaction R10404. No gene is listed for this step.
3) S-Adenosyl-L-homocysteine => S-Ribosyl-L-homocysteine. S-Adenosyl-L-homocysteine + H2O <=> S-Ribosyl-L-homocysteine + Adenine (R00194, EC 3.2.2.9). Catalysed by adenosylhomocysteine nucleosidase: JT31_08490.
4) S-Ribosyl-L-homocysteine => L-Homocysteine. S-Ribosyl-L-homocysteine <=> (S)-4,5-Dihydroxypentane-2,3-dione + L-Homocysteine (R01291, EC 4.4.1.21). Catalysed by S-ribosylhomocysteine lyase: JT31_16900.
5) L-Homocysteine => L-Cystathionine. Reaction R10305. No gene is listed for this step.
6) L-Cystathionine <=> L-Cysteine. L-Cystathionine + H2O <=> L-Cysteine + Ammonia + 2-Oxobutanoate (R01001, EC 4.4.1.1). Catalysed by cystathionine gamma-lyase: JT31_00795.

Further reactions
- S-Adenosyl-L-methionine => N-Acyl-L-homoserine lactone + 5'-Methylthioadenosine. Acyl-[acyl-carrier protein] + S-Adenosyl-L-methionine <=> Acyl-carrier protein + 5'-Methylthioadenosine + N-Acyl-L-homoserine lactone (R08940, EC 2.3.1.184). Catalysed by acyl homoserine lactone synthase: JT31_20800.
- 1,2-Dihydroxy-5-(methylthio)pent-1-en-3-one => 3-(Methylthio)propanoate. 1,2-Dihydroxy-5-(methylthio)pent-1-en-3-one + Oxygen <=> 3-(Methylthio)propanoate + Formate + CO (R07363, EC 1.13.11.53). Catalysed by 1,2-dihydroxy-3-keto-5-methylthiopentene dioxygenase: JT31_17980.
- L-Homoserine => O-Acetyl-L-homoserine. Acetyl-CoA + L-Homoserine <=> CoA + O-Acetyl-L-homoserine (R01776, EC 2.3.1.31). Catalysed by homoserine O-succinyltransferase/O-acetyltransferase: JT31_11180.
- O-Acetyl-L-homoserine => L-Homocysteine. O-Acetyl-L-homoserine + Thiosulfate + Thioredoxin + H+ <=> L-Homocysteine + Sulfite + Thioredoxin disulfide + Acetate (R02026). Catalysed by cystathionine gamma-synthase: JT31_11915.
- O-Acetyl-L-homoserine => L-Cystathionine. O-Acetyl-L-homoserine + L-Cysteine <=> L-Cystathionine + Acetate (R03217, EC 2.5.1.48). Catalysed by cystathionine gamma-synthase: JT31_11915.
- O-Succinyl-L-homoserine => 2-Oxobutanoate. O-Succinyl-L-homoserine + H2O <=> 2-Oxobutanoate + Succinate + Ammonia (R00999, EC 2.5.1.48). Catalysed by cystathionine gamma-synthase: JT31_11915.
- 2-Oxobutanoate <=> (S)-2-Aminobutanoate. (S)-2-Aminobutanoate + 2-Oxoglutarate <=> 2-Oxobutanoate + L-Glutamate (R10991, EC 2.6.1.42). Catalysed by branched-chain amino acid aminotransferase: JT31_11765.
- (S)-2-Aminobutanoate => gamma-L-Glutamyl-L-2-aminobutyrate. ATP + L-Glutamate + (S)-2-Aminobutanoate <=> ADP + Orthophosphate + gamma-L-Glutamyl-L-2-aminobutyrate (R10993, EC 6.3.2.2). Catalysed by glutamate---cysteine ligase: JT31_16895.
- O-Succinyl-L-homoserine => L-Homocysteine. O-Succinyl-L-homoserine + Hydrogen sulfide <=> L-Homocysteine + Succinate (R01288, EC 2.5.1.48). Catalysed by cystathionine gamma-synthase: JT31_11915.
- L-Cysteine <=> Pyruvate. L-Cysteine + H2O <=> Hydrogen sulfide + Pyruvate + Ammonia (R00782, EC 4.4.1.1, 4.4.1.13, 4.4.1.28). Catalysed by cystathionine gamma-lyase: JT31_00795; cysteine-S-conjugate beta-lyase: JT31_15365, JT31_15610; cysteine-S-conjugate beta-lyase: JT31_03030; L-cysteine desulfidase: JT31_07375.
- 3-Sulfino-L-alanine => 3-Sulfinylpyruvate. 3-Sulfino-L-alanine + 2-Oxoglutarate <=> 3-Sulfinylpyruvate + L-Glutamate (R02619, EC 2.6.1.1). Catalysed by aspartate aminotransferase: JT31_05090.
- Mercaptopyruvate => Pyruvate. Mercaptopyruvate + Thioredoxin <=> Hydrogen sulfide + Pyruvate + Thioredoxin disulfide (R03105, EC 2.8.1.2). Catalysed by thiosulfate/3-mercaptopyruvate sulfurtransferase: JT31_00755, sseA (JT31_17760).
- L-Cysteine <=> Mercaptopyruvate. L-Cysteine + 2-Oxoglutarate <=> Mercaptopyruvate + Glutamate (R00896, EC 2.6.1.1). Catalysed by aspartate aminotransferase: JT31_05090.
- L-Cysteate <=> 3-Sulfopyruvate. L-Cysteate + 2-Oxoglutarate <=> 3-Sulfopyruvate + L-Glutamate (R02433, EC 2.6.1.1). Catalysed by aspartate aminotransferase: JT31_05090.
- L-Cysteine <=> D-Cysteine (R00903, EC 5.1.1.10). Catalysed by amino-acid racemase: JT31_16280.
- D-Cysteine => Pyruvate. D-Cysteine + H2O <=> Hydrogen sulfide + Ammonia + Pyruvate (R01874, EC 4.4.1.15). Catalysed by D-cysteine desulfhydrase: JT31_00765, JT31_21230.
- L-Cystine => Thiocysteine. L-Cystine + H2O <=> Pyruvate + Ammonia + Thiocysteine (R02408, EC 4.4.1.1, 4.4.1.13). Catalysed by cystathionine gamma-lyase: JT31_00795; cysteine-S-conjugate beta-lyase: JT31_15365, JT31_15610; cysteine-S-conjugate beta-lyase: JT31_03030.
- L-Serine => Dehydroalanine. L-Serine <=> Dehydroalanine + H2O (R00590, EC 4.3.1.17). Catalysed by L-serine dehydratase: JT31_16480, JT31_22135.
- O-Phospho-L-serine <=> 3-Phosphonooxypyruvate. O-Phospho-L-serine + 2-Oxoglutarate <=> 3-Phosphonooxypyruvate + L-Glutamate (R04173, EC 2.6.1.52). Catalysed by phosphoserine aminotransferase: JT31_05190.
- 3-Phosphonooxypyruvate <=> 3-Phospho-D-glycerate. 3-Phospho-D-glycerate + NAD+ <=> 3-Phosphonooxypyruvate + NADH + H+ (R01513, EC 1.1.1.95). Catalysed by D-3-phosphoglycerate dehydrogenase / 2-oxoglutarate reductase: JT31_04810, JT31_15990.
- O-Phospho-L-serine => L-Cysteine. O-Phospho-L-serine + Hydrogen sulfide <=> L-Cysteine + Orthophosphate (R07274, EC 2.5.1.47). Catalysed by cysteine synthase: JT31_18635, JT31_07375.
- O-Acetyl-L-serine => S-Sulfo-L-cysteine. O-Acetyl-L-serine + Thiosulfate <=> S-Sulfo-L-cysteine + Acetate (R03132, EC 2.5.1.144). Catalysed by S-sulfo-L-cysteine synthase (O-acetyl-L-serine-dependent): cysM (JT31_18610).
- L-Methionine S-oxide => L-Methionine. L-Methionine + Thioredoxin disulfide + H2O <=> L-Methionine S-oxide + Thioredoxin (R02025, EC 1.8.4.14). Catalysed by L-methionine (R)-S-oxide reductase: JT31_22030.
- (2R)-3-Sulfolactate <=> 3-Sulfopyruvate. (2R)-3-Sulfolactate + NAD+ <=> 3-Sulfopyruvate + NADH + H+ (R07136, EC 1.1.1.37). Catalysed by malate dehydrogenase: JT31_14620.

Compounds on the reference map, across all species
S-Adenosyl-L-methionine; S-Adenosyl-L-homocysteine; Pyruvate; L-Alanine; L-Aspartate; Glutathione; Sulfate; L-Serine; L-Methionine; Sulfite; L-Cysteine; 2-Oxobutanoate; L-Homocysteine; 5'-Methylthioadenosine; 3-Phospho-D-glycerate; L-Homoserine; Hydrogen sulfide; Methanethiol; L-Aspartate 4-semialdehyde; L-Cystine; L-Cysteate; 3-Sulfino-L-alanine; D-Cysteine; Mercaptopyruvate; O-Acetyl-L-serine; O-Phospho-L-serine; O-Acetyl-L-homoserine; O-Succinyl-L-homoserine; S-Adenosylmethioninamine; 4-Methylthio-2-oxobutanoic acid; 1-Aminocyclopropane-1-carboxylate; L-Homocystine; Thiocysteine; Dehydroalanine; L-Cystathionine; (S)-2-Aminobutanoate; L-Methionine S-oxide; 4-Phospho-L-aspartate; 5-Methylthio-D-ribose; N-Formylmethionine; 3-Phosphonooxypyruvate; S-Inosyl-L-homocysteine; S-Ribosyl-L-homocysteine; S-Methyl-5-thio-D-ribose 1-phosphate; S-Methyl-5-thio-D-ribulose 1-phosphate; Nicotianamine; Aminoacyl-L-methionine; S-Glutathionyl-L-cysteine; 3-Sulfinylpyruvate; 3-Sulfopyruvate; 3-Mercaptolactate; S-Sulfo-L-cysteine; Ethylene; 3-(Methylthio)propanoate; Sulfur dioxide; 1-Deoxy-D-xylulose 5-phosphate; HSO3-; (S)-3-Sulfolactate; (2R)-3-Sulfolactate; 1,2-Dihydroxy-5-(methylthio)pent-1-en-3-one; 2,3-Diketo-5-methylthiopentyl-1-phosphate; 2-Hydroxy-3-keto-5-methylthiopentenyl-1-phosphate; N-Acyl-L-homoserine lactone; 5'-S-Methyl-5'-thioinosine; gamma-L-Glutamyl-L-2-aminobutyrate; Ophthalmate; S-Methyl-1-thio-D-xylulose 5-phosphate

Modules complete in this genome
- Cysteine biosynthesis, serine => cysteine (M00021)
- Methionine degradation (M00035)
- Methionine salvage pathway (M00034)
- Cysteine biosynthesis, homocysteine + serine => cysteine (M00338)
- Methionine biosynthesis, aspartate => homoserine => methionine (M00017)

Related pathways
- Glycolysis / Gluconeogenesis; Alanine, aspartate and glutamate metabolism; Glycine, serine and threonine metabolism; Valine, leucine and isoleucine biosynthesis; Taurine and hypotaurine metabolism; Glutathione metabolism; Pyruvate metabolism; Propanoate metabolism; Pantothenate and CoA biosynthesis; Terpenoid backbone biosynthesis; Sulfur metabolism
